Proline biosynthesis in Vagococcus penaei CD276T

Genome GCF_001998885.1 (Bacilli); 4 of 4 orthologous groups present.

- ProB, Glutamate 5-kinase (COG0263; EC 2.7.2.11): BW732_RS04440 (WP_126844026.1, 248 aa)
- ProA, Gamma-glutamyl phosphate reductase (COG0014; EC 1.2.1.41): BW732_RS04445 (WP_077275650.1, 414 aa)
- ProC, Pyrroline-5-carboxylate reductase (COG0345; EC 1.5.1.2): BW732_RS11020 (WP_077276782.1, 260 aa)
- OCDMu, Ornithine cyclodeaminase (COG2423; EC 4.3.1.12): BW732_RS09960 (WP_077276589.1, 327 aa)
